# Lipid metabolism > lipid degradation > phospholipase activities > phospholipase D activities > phospholipase D (PLD-alpha)

Organism: Quercus lobata
Source: MapMan bin assignment (PLAZA 5.0)

Genes assigned to this bin (6):
LOC115989481, LOC115989702, QL02p021825, QL02p021837, QL02p088601, QL05p029200

Identifier: 5.7.2.4.1
Parent bin: Lipid metabolism > lipid degradation > phospholipase activities > phospholipase D activities
